AGORA2 Olegusella massiliensis DSM 101849: Cholesterol metabolism
Organism: Olegusella massiliensis DSM 101849
3 reactions and 1 gene.
Reactions are grouped by the subsystem they have in other AGORA2 strains.

- Dimethylallyl diphosphate + Isopentenyl diphosphate → Geranyl diphosphate + Diphosphate in the cytoplasm. Dimethylallyltranstransferase (EC 2.5.1.1), no gene assigned.
- Geranyl diphosphate + Isopentenyl diphosphate → Farnesyl diphosphate + Diphosphate in the cytoplasm. Geranyltranstransferase (EC 2.5.1.10), no gene assigned.
- Farnesyl diphosphate + Isopentenyl diphosphate → Diphosphate + trans,trans,cis-Geranylgeranyl diphosphate in the cytoplasm. Farnesyltranstransferase (Trans, Trans, Cis-Geranylgeranyl Diphosphate-Generating) (EC 2.5.1.-), encoded by BN4314_RS07605.